# Pantothenate and CoA biosynthesis - Pediococcus siamensis
KEGG pathway psis00770
Organism: Pediococcus siamensis (Prokaryotes > Bacteria > Bacilli > Pediococcus)
The steps and any description are KEGG's general ones. This genome's genes are matched to them by orthology.
Only part of this genome's gene assignments is listed here.
Class: Metabolism > Metabolism of cofactors and vitamins

[Reactions]
Pantetheine 4'-phosphate <=> Dephospho-CoA. ATP + Pantetheine 4'-phosphate <=> Diphosphate + Dephospho-CoA (R03035, EC 2.7.7.3). Catalysed by pantetheine-phosphate adenylyltransferase: coaD (ACLJJ6_03920).
Pantothenate => D-4'-Phosphopantothenate. ATP + Pantothenate <=> ADP + D-4'-Phosphopantothenate (R03018, EC 2.7.1.33). Catalysed by type I pantothenate kinase: coaA (ACLJJ6_02170).
CoA + Apo-[acyl-carrier protein] => Acyl-carrier protein + Adenosine 3',5'-bisphosphate. CoA + Apo-[acyl-carrier protein] <=> Adenosine 3',5'-bisphosphate + Acyl-carrier protein (R01625, EC 2.7.8.7). Catalysed by holo-[acyl-carrier protein] synthase: acpS (ACLJJ6_08055).
Pantetheine => Pantetheine 4'-phosphate. ATP + Pantetheine <=> ADP + Pantetheine 4'-phosphate (R02971, EC 2.7.1.33). Catalysed by type I pantothenate kinase: coaA.
N-((R)-Pantothenoyl)-L-cysteine => (R)-4'-Phosphopantothenoyl-L-cysteine. ATP + N-((R)-Pantothenoyl)-L-cysteine <=> ADP + (R)-4'-Phosphopantothenoyl-L-cysteine (R04391, EC 2.7.1.33). Catalysed by type I pantothenate kinase: coaA.

[Modules complete in this genome]
Coenzyme A biosynthesis, pantothenate => CoA (M00120)
